L-proline biosynthesis in Fonticella tunisiensis

Class: Amino-acid biosynthesis. Proteins placed by automatic annotation (unreviewed entries).

Sub-pathway: L-glutamate 5-semialdehyde from L-glutamate
Step 1 of 2: glutamate 5-kinase (EC 2.7.2.11). Genes: proB (EDD71_10319, A0A4R7KSG5)
  L-glutamate + ATP = L-glutamyl 5-phosphate + ADP [RHEA:14877]
Step 2 of 2: glutamate-5-semialdehyde dehydrogenase (EC 1.2.1.41). Genes: proA (EDD71_10318, A0A4R7KVW1)
  L-glutamate 5-semialdehyde + phosphate + NADP(+) = L-glutamyl 5-phosphate + NADPH + H(+) [RHEA:19541]

Sub-pathway: L-proline from L-glutamate 5-semialdehyde
Step 1 of 1: pyrroline-5-carboxylate reductase (EC 1.5.1.2). Genes: proC (EDD71_10621, A0A4R7KRV0)
  L-proline + NADP(+) = (S)-1-pyrroline-5-carboxylate + NADPH + 2 H(+) [RHEA:14109]
  L-proline + NAD(+) = (S)-1-pyrroline-5-carboxylate + NADH + 2 H(+) [RHEA:14105]
